Lipopolysaccharide biosynthesis in Pseudoduganella guangdongensis

Class: Bacterial outer membrane biogenesis. Proteins placed by automatic annotation (unreviewed entries).

Member: 3-deoxy-8-phosphooctulonate synthase (EC 2.5.1.55). Genes: kdsA (GTP41_07635, A0A6N9HG25)
  D-arabinose 5-phosphate + phosphoenolpyruvate + H2O = 3-deoxy-alpha-D-manno-2-octulosonate-8-phosphate + phosphate [RHEA:14053]
